Ribosome 50S subunit in Sulfurimonas autotrophica DSM 16294

Genome GCF_000147355.1 (Campylobacterota); 32 of 33 orthologous groups present.

- RplA, Ribosomal protein L1 (COG0081): SAUT_RS01595 (WP_013326120.1, 230 aa)
- RplB, Ribosomal protein L2 (COG0090): SAUT_RS01085 (WP_013326023.1, 281 aa)
- RplC, Ribosomal protein L3 (COG0087): SAUT_RS01070 (WP_013326020.1, 191 aa)
- RplD, Ribosomal protein L4 (COG0088): SAUT_RS01075 (WP_013326021.1, 204 aa)
- RplE, Ribosomal protein L5 (COG0094): SAUT_RS01130 (WP_013326032.1, 181 aa)
- RplF, Ribosomal protein L6P/L9E (COG0097): SAUT_RS01145 (WP_013326035.1, 178 aa)
- RplI, Ribosomal protein L9 (COG0359): SAUT_RS04480 (WP_013326681.1, 148 aa)
- RplJ, Ribosomal protein L10 (COG0244): SAUT_RS01600 (WP_013326121.1, 160 aa)
- RplK, Ribosomal protein L11 (COG0080): SAUT_RS01590 (WP_013326119.1, 141 aa)
- RplL, Ribosomal protein L7/L12 (COG0222): SAUT_RS01605 (WP_013326122.1, 123 aa)
- RplM, Ribosomal protein L13 (COG0102): SAUT_RS09860 (WP_013327743.1, 140 aa)
- RplN, Ribosomal protein L14 (COG0093): SAUT_RS01120 (WP_013326030.1, 122 aa)
- RplO, Ribosomal protein L15 (COG0200): SAUT_RS01160 (WP_013326038.1, 132 aa)
- RplP, Ribosomal protein L16/L10AE (COG0197): SAUT_RS01105 (WP_013326027.1, 141 aa)
- RplQ, Ribosomal protein L17 (COG0203): SAUT_RS01460 (WP_013326098.1, 116 aa)
- RplR, Ribosomal protein L18 (COG0256): SAUT_RS01150 (WP_013326036.1, 118 aa)
- RplS, Ribosomal protein L19 (COG0335): SAUT_RS08910 (WP_013327552.1, 119 aa)
- RplT, Ribosomal protein L20 (COG0292): SAUT_RS10210 (WP_013327810.1, 119 aa)
- RplU, Ribosomal protein L21 (COG0261): SAUT_RS03885 (WP_013326568.1, 102 aa)
- RplV, Ribosomal protein L22 (COG0091): SAUT_RS01095 (WP_013326025.1, 105 aa)
- RplW, Ribosomal protein L23 (COG0089): SAUT_RS01080 (WP_013326022.1, 93 aa)
- RplX, Ribosomal protein L24 (COG0198): SAUT_RS01125 (WP_013326031.1, 76 aa)
- RplY, Ribosomal protein L25 (general stress protein Ctc) (COG1825): SAUT_RS08375 (WP_013327454.1, 178 aa)
- RpmA, Ribosomal protein L27 (COG0211): SAUT_RS03890 (WP_013326569.1, 85 aa)
- RpmB, Ribosomal protein L28 (COG0227): SAUT_RS02895 (WP_013326380.1, 62 aa)
- RpmC, Ribosomal protein L29 (COG0255): SAUT_RS01110 (WP_013326028.1, 62 aa)
- RpmE, Ribosomal protein L31 (COG0254): SAUT_RS09710 (WP_013327713.1, 66 aa)
- RpmF, Ribosomal protein L32 (COG0333): SAUT_RS02575 (WP_013326319.1, 49 aa)
- RpmG, Ribosomal protein L33 (COG0267): SAUT_RS11125 (WP_083778292.1, 50 aa)
- RpmH, Ribosomal protein L34 (COG0230): SAUT_RS08460 (WP_013327469.1, 44 aa)
- RpmI, Ribosomal protein L35 (COG0291): SAUT_RS10215 (WP_013327811.1, 64 aa)
- RpmJ, Ribosomal protein L36 (COG0257): SAUT_RS01435 (WP_041675103.1, 37 aa)
Not found in this genome: RpmD (COG1841)
